One subsystem of EMBL GEMs Tropicimonas isoalkanivorans DSM 19548, a genome-scale metabolic model of Tropicimonas isoalkanivorans DSM 19548: 4 reactions and 1 gene.
The model file names no subsystems; reactions are grouped by the subsystem or pathway that their identifiers have in BiGG, VMH, KEGG or MetaCyc, so a group may be only a fragment of its pathway.

1. Alpha-glucuronidase, de-branching xylan
   H2O + Xylan (4 backbone units, 1 glcur side chain) <-> D-Glucuronate + Xylotetraose  (cytosol)

2. Exo-xylosidase
   3 H2O + Xylotetraose <-> 4 D-Xylose  (cytosol)
   Genes: WP_093362668.1

3. Exo-xylosidase
   2 H2O + Xylotriose <-> 3 D-Xylose  (cytosol)
   Genes: WP_093362668.1

4. Exo-xylosidase
   H2O + Xylobiose <-> 2 D-Xylose  (cytosol)
   Genes: WP_093362668.1

Subsystem: Xylan Metabolism